A KEGG organism pathway
Organism: Thauera aminoaromatica (Prokaryotes > Bacteria > Betaproteobacteria > Thauera)
The steps and any description are KEGG's general ones. This genome's genes are matched to them by orthology.

## Reaction sequence 1
1) D-Glucose 1-phosphate => dTDP-glucose. dTTP + D-Glucose 1-phosphate <=> Diphosphate + dTDP-glucose (R02328, EC 2.7.7.24). Catalysed by glucose-1-phosphate thymidylyltransferase: Tmz1t_3810.
2) dTDP-glucose => dTDP-4-oxo-6-deoxy-D-glucose. dTDP-glucose <=> dTDP-4-oxo-6-deoxy-D-glucose + H2O (R06513, EC 4.2.1.46). Catalysed by dTDP-glucose 4,6-dehydratase: Tmz1t_2139.
3) dTDP-4-oxo-6-deoxy-D-glucose <=> dTDP-4-dehydro-beta-L-rhamnose (R06514, EC 5.1.3.13). Catalysed by dTDP-4-dehydrorhamnose 3,5-epimerase: Tmz1t_3811.
4) dTDP-4-dehydro-beta-L-rhamnose => dTDP-L-rhamnose. dTDP-L-rhamnose + NADP+ <=> dTDP-4-dehydro-beta-L-rhamnose + NADPH + H+ (R02777, EC 1.1.1.133). Catalysed by dTDP-4-dehydrorhamnose reductase: Tmz1t_2138.

## Reaction sequence 2
1) UDP-N-acetyl-alpha-D-glucosamine => UDP-2-acetamido-2,6-dideoxy-beta-L-arabino-hexos-4-ulose. UDP-N-acetyl-alpha-D-glucosamine <=> UDP-2-acetamido-2,6-dideoxy-beta-L-arabino-hexos-4-ulose + H2O (R09697, EC 4.2.1.115). Catalysed by UDP-N-acetylglucosamine 4,6-dehydratase: Tmz1t_3801.
2) UDP-2-acetamido-2,6-dideoxy-beta-L-arabino-hexos-4-ulose <=> UDP-2-acetamido-2,6-dideoxy-beta-L-lyxo-4-hexulose (R12553, EC 1.1.1.367). Catalysed by UDP-2-acetamido-2,6-beta-L-arabino-hexul-4-ose reductase: Tmz1t_3802.
3) UDP-2-acetamido-2,6-dideoxy-beta-L-lyxo-4-hexulose => UDP-2-acetamido-2,6-dideoxy-beta-L-talose. UDP-2-acetamido-2,6-dideoxy-beta-L-lyxo-4-hexulose + NADPH + H+ <=> UDP-2-acetamido-2,6-dideoxy-beta-L-talose + NADP+ (R12552, EC 1.1.1.367). Catalysed by UDP-2-acetamido-2,6-beta-L-arabino-hexul-4-ose reductase: Tmz1t_3802.
4) UDP-2-acetamido-2,6-dideoxy-beta-L-talose <=> UDP-N-acetyl-beta-L-fucosamine (R10676, EC 5.1.3.28). Catalysed by UDP-N-acetyl-L-fucosamine synthase: Tmz1t_3803.

## Reaction sequence 3
1) UDP-N-acetyl-alpha-D-glucosamine => UDP-N-acetyl-2-amino-2-deoxy-D-glucuronate. UDP-N-acetyl-alpha-D-glucosamine + 2 NAD+ + H2O <=> UDP-N-acetyl-2-amino-2-deoxy-D-glucuronate + 2 NADH + 2 H+ (R00421, EC 1.1.1.136). Catalysed by UDP-N-acetyl-D-glucosamine/UDP-N-acetyl-D-galactosamine dehydrogenase: Tmz1t_1116.
2) UDP-N-acetyl-2-amino-2-deoxy-D-glucuronate <=> UDP-N-acetyl-D-galactosaminuronic acid (R08706, EC 5.1.3.45). Catalysed by UDP-N-acetylglucosamine/UDP-N-acetyl-alpha-D-glucosaminouronate 4-epimerase: Tmz1t_3795.
3) From the substrate of step 1: UDP-N-acetyl-alpha-D-glucosamine <=> UDP-N-acetyl-D-galactosamine (R00418, EC 5.1.3.7). Catalysed by UDP-N-acetylglucosamine/UDP-N-acetyl-alpha-D-glucosaminouronate 4-epimerase: Tmz1t_3795.
4) UDP-N-acetyl-D-galactosamine => UDP-N-acetyl-D-galactosaminuronic acid. UDP-N-acetyl-D-galactosamine + 2 NAD+ + H2O <=> UDP-N-acetyl-D-galactosaminuronic acid + 2 NADH + 2 H+ (R06894, EC 1.1.1.-). Catalysed by UDP-N-acetyl-D-glucosamine/UDP-N-acetyl-D-galactosamine dehydrogenase: Tmz1t_1116.

## Reaction sequence 4 (genes listed for only part of it)
1) D-Glucose 1-phosphate <=> CDP-glucose. CTP + D-Glucose 1-phosphate <=> Diphosphate + CDP-glucose (R00956, EC 2.7.7.33). Catalysed by glucose-1-phosphate cytidylyltransferase: Tmz1t_2875.
2) CDP-glucose => CDP-4-dehydro-6-deoxy-D-glucose. CDP-glucose <=> CDP-4-dehydro-6-deoxy-D-glucose + H2O (R02426, EC 4.2.1.45). Catalysed by CDP-glucose 4,6-dehydratase: Tmz1t_2876.
3) CDP-4-dehydro-6-deoxy-D-glucose => CDP-4-dehydro-3,6-dideoxy-D-glucose. CDP-4-dehydro-3,6-dideoxy-D-glucose + NAD+ + H2O <=> CDP-4-dehydro-6-deoxy-D-glucose + NADH + H+ (R03391, EC 1.17.1.1). Catalysed by CDP-4-dehydro-6-deoxyglucose reductase, E3: Tmz1t_3724; CDP-4-dehydro-6-deoxyglucose reductase, E1: Tmz1t_2877. Alternatively: CDP-4-dehydro-3,6-dideoxy-D-glucose + NADP+ + H2O <=> CDP-4-dehydro-6-deoxy-D-glucose + NADPH + H+ (R03392, EC 1.17.1.1). Catalysed by CDP-4-dehydro-6-deoxyglucose reductase, E3: Tmz1t_3724; CDP-4-dehydro-6-deoxyglucose reductase, E1: Tmz1t_2877.
4) CDP-4-dehydro-3,6-dideoxy-D-glucose => CDP-3,6-dideoxy-D-glucose. Reaction R04265. No gene is listed for this step.
5) CDP-3,6-dideoxy-D-glucose <=> CDP-3,6-dideoxy-D-mannose. Reaction R04266. No gene is listed for this step.

## Reaction sequence 5 (genes listed for only part of it)
1) D-Ribulose 5-phosphate <=> D-Arabinose 5-phosphate. D-Arabinose 5-phosphate <=> D-Ribulose 5-phosphate (R01530, EC 5.3.1.13). Catalysed by arabinose-5-phosphate isomerase: Tmz1t_0879.
2) D-Arabinose 5-phosphate => 3-Deoxy-D-manno-octulosonate 8-phosphate. 3-Deoxy-D-manno-octulosonate 8-phosphate + Orthophosphate <=> Phosphoenolpyruvate + D-Arabinose 5-phosphate + H2O (R03254, EC 2.5.1.55). Catalysed by 2-dehydro-3-deoxyphosphooctonate aldolase (KDO 8-P synthase): Tmz1t_1662.
3) 3-Deoxy-D-manno-octulosonate 8-phosphate => 3-Deoxy-D-manno-octulosonate. Reaction R03350. No gene is listed for this step.
4) 3-Deoxy-D-manno-octulosonate => CMP-3-deoxy-D-manno-octulosonate. CTP + 3-Deoxy-D-manno-octulosonate <=> Diphosphate + CMP-3-deoxy-D-manno-octulosonate (R03351, EC 2.7.7.38). Catalysed by 3-deoxy-manno-octulosonate cytidylyltransferase (CMP-KDO synthetase): Tmz1t_3213.

## Reaction sequence 6 (genes listed for only part of it)
1) Sedoheptulose 7-phosphate <=> D-glycero-alpha-D-manno-Heptose 7-phosphate (R09769, EC 5.3.1.28). Catalysed by D-sedoheptulose 7-phosphate isomerase: Tmz1t_3441.
2) D-glycero-alpha-D-manno-Heptose 7-phosphate => D-glycero-alpha-D-manno-Heptose 1,7-bisphosphate. Reaction R09770. No gene is listed for this step.
3) D-glycero-alpha-D-manno-Heptose 1,7-bisphosphate => D-glycero-alpha-D-manno-Heptose 1-phosphate. D-glycero-alpha-D-manno-Heptose 1,7-bisphosphate + H2O <=> D-glycero-alpha-D-manno-Heptose 1-phosphate + Orthophosphate (R09771, EC 3.1.3.83). Catalysed by D-glycero-D-manno-heptose 1,7-bisphosphate phosphatase: Tmz1t_0872.
4) D-glycero-alpha-D-manno-Heptose 1-phosphate => GDP-D-glycero-alpha-D-manno-heptose. Reaction R09772. No gene is listed for this step.

## Further reactions
- UDP-N-acetyl-alpha-D-glucosamine => UDP-2-acetamido-4-dehydro-2,6-dideoxyglucose. UDP-N-acetyl-alpha-D-glucosamine <=> UDP-2-acetamido-4-dehydro-2,6-dideoxyglucose + H2O (R10266, EC 4.2.1.135). Catalysed by UDP-N-acetylglucosamine 4,6-dehydratase: Tmz1t_1131.
- UDP-glucose => UDP-glucuronate. UDP-glucose + H2O + 2 NAD+ <=> UDP-glucuronate + 2 NADH + 2 H+ (R00286, EC 1.1.1.22). Catalysed by UDPglucose 6-dehydrogenase: Tmz1t_1121, Tmz1t_1858.
- Sedoheptulose 7-phosphate <=> D-glycero-beta-D-manno-Heptose 7-phosphate (R05645, EC 5.3.1.28). Catalysed by D-sedoheptulose 7-phosphate isomerase: Tmz1t_3441.
- D-glycero-beta-D-manno-Heptose 1,7-bisphosphate => D-glycero-beta-D-manno-Heptose 1-phosphate. D-glycero-beta-D-manno-Heptose 1,7-bisphosphate + H2O <=> D-glycero-beta-D-manno-Heptose 1-phosphate + Orthophosphate (R05647, EC 3.1.3.82). Catalysed by D-glycero-D-manno-heptose 1,7-bisphosphate phosphatase: Tmz1t_0872.
- dTDP-4-oxo-6-deoxy-D-glucose => dTDP-4-amino-4,6-dideoxy-D-galactose. dTDP-4-amino-4,6-dideoxy-D-galactose + 2-Oxoglutarate <=> dTDP-4-oxo-6-deoxy-D-glucose + L-Glutamate (R04438, EC 2.6.1.59). Catalysed by dTDP-4-amino-4,6-dideoxygalactose transaminase: Tmz1t_3256.
- GDP-4-amino-4,6-dideoxy-alpha-D-mannose => GDP-4-acetamido-4,6-dideoxy-alpha-D-mannose. Acetyl-CoA + GDP-4-amino-4,6-dideoxy-alpha-D-mannose <=> CoA + GDP-4-acetamido-4,6-dideoxy-alpha-D-mannose (R10514, EC 2.3.1.227). Catalysed by GDP-perosamine N-acetyltransferase: Tmz1t_1127.
- UDP-N-acetyl-alpha-D-glucosamine <=> UDP-N-acetyl-D-mannosamine (R00420, EC 5.1.3.14). Catalysed by UDP-N-acetylglucosamine 2-epimerase (non-hydrolysing): Tmz1t_1123, Tmz1t_3277, Tmz1t_3778.
- D-Mannose 1-phosphate <=> GDP-mannose. GTP + D-Mannose 1-phosphate <=> Diphosphate + GDP-mannose (R00885, EC 2.7.7.13). Catalysed by mannose-1-phosphate guanylyltransferase / mannose-6-phosphate isomerase: Tmz1t_2137.
- D-Glucose 1-phosphate <=> UDP-glucose. UTP + D-Glucose 1-phosphate <=> Diphosphate + UDP-glucose (R00289, EC 2.7.7.9). Catalysed by UTP--glucose-1-phosphate uridylyltransferase: Tmz1t_2189.
- N-Acetyl-alpha-D-glucosamine 1-phosphate => UDP-N-acetyl-alpha-D-glucosamine. UTP + N-Acetyl-alpha-D-glucosamine 1-phosphate <=> Diphosphate + UDP-N-acetyl-alpha-D-glucosamine (R00416, EC 2.7.7.23). Catalysed by bifunctional UDP-N-acetylglucosamine pyrophosphorylase / glucosamine-1-phosphate N-acetyltransferase: Tmz1t_3606.

Name of this pathway: O-Antigen nucleotide sugar biosynthesis - Thauera aminoaromatica
KEGG pathway tmz00541
Class: Metabolism > Glycan biosynthesis and metabolism

## Modules complete in this genome
- dTDP-L-Rha biosynthesis, Glc-1P => dTDP-L-Rha (M00793)
- UDP-L-FucNAc biosynthesis, UDP-GlcNAc => UDP-L-FucNAc (M00923)
- UDP-GalNAcA biosynthesis, UDP-GlcNAc => UDP-GalNAcA (M01036)
